A KEGG organism pathway
Organism: Burkholderia aenigmatica (Prokaryotes > Bacteria > Betaproteobacteria > Burkholderia)
Projected from a reference pathway through KEGG orthologs, so not all of it need apply to this organism.

Reaction sequence 1
Step 1: D-Fructose 6-phosphate => D-Glucosamine 6-phosphate. L-Glutamine + D-Fructose 6-phosphate <=> L-Glutamate + D-Glucosamine 6-phosphate (R00768, EC 2.6.1.16). Catalysed by glutamine---fructose-6-phosphate transaminase (isomerizing): glmS (L3V59_31630), glmS (L3V59_07160), L3V59_16225, glmS (L3V59_17050), glmS (L3V59_19115).
Step 2: D-Glucosamine 6-phosphate <=> alpha-D-Glucosamine 1-phosphate. alpha-D-Glucosamine 1-phosphate <=> D-Glucosamine 6-phosphate (R02060, EC 5.4.2.10). Catalysed by phosphoglucosamine mutase: glmM (L3V59_06965).
Step 3: alpha-D-Glucosamine 1-phosphate => N-Acetyl-alpha-D-glucosamine 1-phosphate. Acetyl-CoA + alpha-D-Glucosamine 1-phosphate <=> CoA + N-Acetyl-alpha-D-glucosamine 1-phosphate (R05332, EC 2.3.1.157). Catalysed by bifunctional UDP-N-acetylglucosamine pyrophosphorylase / glucosamine-1-phosphate N-acetyltransferase: glmU (L3V59_17045).
Step 4: N-Acetyl-alpha-D-glucosamine 1-phosphate => UDP-N-acetyl-alpha-D-glucosamine. UTP + N-Acetyl-alpha-D-glucosamine 1-phosphate <=> Diphosphate + UDP-N-acetyl-alpha-D-glucosamine (R00416, EC 2.7.7.23). Catalysed by bifunctional UDP-N-acetylglucosamine pyrophosphorylase / glucosamine-1-phosphate N-acetyltransferase: glmU.
Step 5: UDP-N-acetyl-alpha-D-glucosamine => UDP-N-acetyl-3-(1-carboxyvinyl)-D-glucosamine. Phosphoenolpyruvate + UDP-N-acetyl-alpha-D-glucosamine <=> UDP-N-acetyl-3-(1-carboxyvinyl)-D-glucosamine + Orthophosphate (R00660, EC 2.5.1.7). Catalysed by UDP-N-acetylglucosamine 1-carboxyvinyltransferase: murA (L3V59_01810), L3V59_20770.
Step 6: UDP-N-acetyl-3-(1-carboxyvinyl)-D-glucosamine => UDP-N-acetylmuramate. UDP-N-acetylmuramate + NAD+ <=> UDP-N-acetyl-3-(1-carboxyvinyl)-D-glucosamine + NADH + H+ (R03191, EC 1.3.1.98). Catalysed by UDP-N-acetylmuramate dehydrogenase: murB (L3V59_14725). Alternatively: UDP-N-acetylmuramate + NADP+ <=> UDP-N-acetyl-3-(1-carboxyvinyl)-D-glucosamine + NADPH + H+ (R03192, EC 1.3.1.98). Catalysed by UDP-N-acetylmuramate dehydrogenase: murB.

Reaction sequence 2
Step 1: 1,6-Anhydro-N-acetyl-beta-muramate => N-Acetylmuramic acid 6-phosphate. ATP + 1,6-Anhydro-N-acetyl-beta-muramate + H2O <=> ADP + N-Acetylmuramic acid 6-phosphate (R12755, EC 2.7.1.170). Catalysed by anhydro-N-acetylmuramic acid kinase: L3V59_03250.
Step 2: N-Acetylmuramic acid 6-phosphate => N-Acetylmuramate. N-Acetylmuramic acid 6-phosphate + H2O <=> N-Acetylmuramate + Orthophosphate (R11785, EC 3.1.3.105). Catalysed by N-acetyl-D-muramate 6-phosphate phosphatase: gph (L3V59_05150).
Step 3: N-Acetylmuramate => N-Acetylmuramic acid alpha-1-phosphate. N-Acetylmuramate + ATP <=> N-Acetylmuramic acid alpha-1-phosphate + ADP (R11024, EC 2.7.1.221). Catalysed by N-acetylmuramate 1-kinase: L3V59_15575.
Step 4: N-Acetylmuramic acid alpha-1-phosphate => UDP-N-acetylmuramate. N-Acetylmuramic acid alpha-1-phosphate + UTP <=> UDP-N-acetylmuramate + Diphosphate (R11025, EC 2.7.7.99). Catalysed by N-acetyl-alpha-D-muramate 1-phosphate uridylyltransferase: L3V59_15580.

Reaction sequence 3
Step 1: alpha-D-Glucose => alpha-D-Glucose 6-phosphate. ATP + alpha-D-Glucose <=> ADP + alpha-D-Glucose 6-phosphate (R01786, EC 2.7.1.2). Catalysed by glucokinase: L3V59_04715.
Step 2: alpha-D-Glucose 6-phosphate <=> D-Glucose 1-phosphate. D-Glucose 1-phosphate <=> alpha-D-Glucose 6-phosphate (R00959, EC 5.4.2.2). Catalysed by phosphomannomutase / phosphoglucomutase: L3V59_04375.
Step 3: D-Glucose 1-phosphate <=> UDP-glucose. UTP + D-Glucose 1-phosphate <=> Diphosphate + UDP-glucose (R00289, EC 2.7.7.9). Catalysed by UTP--glucose-1-phosphate uridylyltransferase: galU (L3V59_34860), galU (L3V59_03735), galU (L3V59_07850).

Reaction sequence 4
Step 1: UDP-glucose => UDP-glucuronate. UDP-glucose + H2O + 2 NAD+ <=> UDP-glucuronate + 2 NADH + 2 H+ (R00286, EC 1.1.1.22). Catalysed by UDPglucose 6-dehydrogenase: L3V59_34060, L3V59_05220, L3V59_24585.
Step 2: UDP-glucuronate => UDP-D-xylose. UDP-glucuronate <=> UDP-D-xylose + CO2 (R01384, EC 4.1.1.35). Catalysed by UDP-glucuronate decarboxylase: L3V59_24575.
Step 3: UDP-D-xylose <=> UDP-L-arabinose. UDP-L-arabinose <=> UDP-D-xylose (R01473, EC 5.1.3.5). Catalysed by UDP-arabinose 4-epimerase: galE (L3V59_24580).

Reaction sequence 5
Step 1: D-Fructose 6-phosphate <=> D-Mannose 6-phosphate. D-Mannose 6-phosphate <=> D-Fructose 6-phosphate (R00772, EC 5.3.1.8). Catalysed by mannose-1-phosphate guanylyltransferase / mannose-6-phosphate isomerase: L3V59_34050, L3V59_03695, L3V59_19785.
Step 2: D-Mannose 6-phosphate <=> D-Mannose 1-phosphate (R01818, EC 5.4.2.8). Catalysed by phosphomannomutase / phosphoglucomutase: L3V59_04375.
Step 3: D-Mannose 1-phosphate <=> GDP-mannose. GTP + D-Mannose 1-phosphate <=> Diphosphate + GDP-mannose (R00885, EC 2.7.7.13). Catalysed by mannose-1-phosphate guanylyltransferase / mannose-6-phosphate isomerase: L3V59_34050, L3V59_03695, L3V59_19785.

Reaction sequence 6
Step 1: UDP-glucose <=> UDP-alpha-D-galactose (R00291, EC 5.1.3.2). Catalysed by UDP-glucose 4-epimerase: galE (L3V59_04355).
Step 2: UDP-alpha-D-galactose <=> UDP-alpha-D-galactofuranose (R00505, EC 5.4.99.9). Catalysed by UDP-galactopyranose mutase: glf (L3V59_03740).

Further reactions
* UDP-N-acetyl-alpha-D-glucosamine <=> UDP-N-acetyl-D-mannosamine (R00420, EC 5.1.3.14). Catalysed by UDP-N-acetylglucosamine 2-epimerase (non-hydrolysing): wecB (L3V59_07170).
* Chitin => N-Acetyl-D-glucosamine. Chitin + H2O <=> N-Acetyl-D-glucosamine + Chitin (R01206, EC 3.2.1.14). Catalysed by chitinase: L3V59_09100.
* N-Acetyl-D-glucosamine 6-phosphate => D-Glucosamine 6-phosphate. N-Acetyl-D-glucosamine 6-phosphate + H2O <=> D-Glucosamine 6-phosphate + Acetate (R02059, EC 3.5.1.25). Catalysed by N-acetylglucosamine-6-phosphate deacetylase: nagA (L3V59_16230).
* N-Acetyl-D-glucosamine => N-Acetyl-D-glucosamine 6-phosphate. Protein N(pi)-phospho-L-histidine + N-Acetyl-D-glucosamine <=> Protein histidine + N-Acetyl-D-glucosamine 6-phosphate (R05199, EC 2.7.1.193). Catalysed by N-acetylglucosamine PTS system EIICBA or EIICB component: nagE (L3V59_16215).
* N-Acetyl-D-glucosamine => N-Acetyl-alpha-D-glucosamine 1-phosphate. N-Acetyl-D-glucosamine + ATP <=> N-Acetyl-alpha-D-glucosamine 1-phosphate + ADP (R08968, EC 2.7.1.162, 2.7.1.-). Catalysed by N-acetylmuramate 1-kinase: L3V59_15575.
* Chitin => Chitobiose. Chitin + H2O <=> Chitobiose + Chitin (R02334, EC 3.2.1.14). Catalysed by chitinase: L3V59_09100.
* Chitobiose => N-Acetyl-D-glucosamine. Chitobiose + H2O <=> 2 N-Acetyl-D-glucosamine (R00022, EC 3.2.1.52). Catalysed by beta-N-acetylhexosaminidase: nagZ (L3V59_05670); hexosaminidase: L3V59_16210.
* alpha-D-Glucose 6-phosphate <=> beta-D-Fructose 6-phosphate (R02740, EC 5.3.1.9). Catalysed by glucose-6-phosphate isomerase: pgi (L3V59_10940).
* alpha-D-Glucose 6-phosphate <=> D-Fructose 6-phosphate (R13199, EC 5.3.1.9). Catalysed by glucose-6-phosphate isomerase: pgi.
* UDP-L-arabinose <=> UDP-L-arabinofuranose (R09009, EC 5.4.99.9). Catalysed by UDP-galactopyranose mutase: glf.
* D-Mannose => D-Mannose 6-phosphate. Protein N(pi)-phospho-L-histidine + D-Mannose <=> Protein histidine + D-Mannose 6-phosphate (R02630, EC 2.7.1.191). Catalysed by mannose PTS system EIIA component: L3V59_16425.
* D-Fructose => D-Fructose 6-phosphate. ATP + D-Fructose <=> ADP + D-Fructose 6-phosphate (R00760, EC 2.7.1.4). Catalysed by fructokinase: L3V59_08360, L3V59_14935, L3V59_17010.

Other genes on the map
* L3V59_10535: glycosyltransferase [K10012; EC 2.4.2.53]
* L3V59_10550: 4-deoxy-4-formamido-L-arabinose-phosphoundecaprenol deformylase [K13014; EC 3.5.1.-]
* gmd (L3V59_34825): GDP-mannose 4,6-dehydratase [K01711; EC 4.2.1.47]
* L3V59_34820: GDP-mannose 4,6-dehydratase [K22252; EC 1.1.1.135]
* L3V59_14405: CDP-6-deoxy-delta-3,4-glucoseen reductase [K00523; EC 1.17.1.1]

This pathway is Amino sugar and nucleotide sugar metabolism - Burkholderia aenigmatica.
KEGG pathway baen00520
Class: Metabolism > Glycan biosynthesis and metabolism

Modules complete in this genome
* UDP-Glc biosynthesis, Glc => UDP-Glc (M00549)
* UDP-GlcNAc biosynthesis, prokaryotes, Fru-6P => UDP-GlcNAc (M00909)
* UDP-MurNAc biosynthesis, Fru-6P => UDP-MurNAc (M00995)
* UDP-Xyl/L-Ara biosynthesis, UDP-Glc => UDP-Xyl => UDP-L-Ala (M00997)
* UDP-MurNAc biosynthesis, anhMurNAc => UDP-MurNAc (M00996)
* UDP-Galf biosynthesis, UDP-Glc => UDP-Galf (M01004)
* GDP-Man biosynthesis, Fru-6P => GDP-Man (M01000)
